Carbohydrate-active enzymes of one genome, by CAZy family (locus or protein name [GenBank protein]).
Glycoside Hydrolases (GH) in 50 proteins; GlycosylTransferases (GT) in 138 proteins; Carbohydrate Esterases (CE) in 5 proteins; Carbohydrate-Binding Modules (CBM) in 9 proteins

GH1
  LBWT_18610 [BAS55951.1]
GH2
  LBWT_55790 [BAS59607.1]
GH3
  LBWT_57840 [BAS59809.1]
GH5
  LBWT_70 (fragment) [BAS54126.1]
GH8
  LBWT_120 [BAS54131.1]
GH13
  LBWT_20910 [BAS56179.1]
  LBWT_51040 [BAS59135.1]
  LBWT_10140 [BAS55109.1]
  LBWT_4800 [BAS54584.1]
  LBWT_10310 [BAS55126.1]
GH19
  LBWT_X1610 [BAS60089.1]
  LBWT_42930 [BAS58329.1]
  LBWT_29720 [BAS57023.1]
  LBWT_X4420 [BAS60370.1]
GH23
  LBWT_20040 [BAS56093.1]
GH25
  LBWT_17730 [BAS55866.1]
GH31
  LBWT_20090 [BAS56098.1]
GH38
  LBWT_31030 [BAS57149.1]
GH57
  LBWT_30830 [BAS57130.1]
  LBWT_3660 [BAS54471.1]
  LBWT_37710 [BAS57808.1]
GH65
  LBWT_4840 [BAS54588.1]
  LBWT_9600 [BAS55057.1]
  LBWT_57380 [BAS59763.1]
GH73
  LBWT_8700 [BAS54968.1]
  LBWT_9510 [BAS55048.1]
GH76
  LBWT_11380 [BAS55232.1]
  LBWT_42350 [BAS58272.1]
GH76+CBM35
  LBWT_21760 [BAS56261.1]
GH77
  LBWT_10130 [BAS55108.1]
  LBWT_2290 [BAS54338.1]
GH100
  LBWT_28200 [BAS56893.1]
  LBWT_11280 [BAS55222.1]
GH102
  LBWT_2990 [BAS54408.1]
GH104
  LBWT_45710 [BAS58604.1]
GH116
  LBWT_34680 [BAS57511.1]
GH133
  LBWT_43310 [BAS58366.1]
GH176
  LBWT_770 [BAS54194.1]
GHnc
  LBWT_50670 [BAS59098.1]
  LBWT_40040 [BAS58040.1]
  LBWT_15640 [BAS55660.1]
  LBWT_53240 [BAS59355.1]
  LBWT_28330 [BAS56906.1]
  LBWT_55960 [BAS59623.1]
  LBWT_50700 (fragment) [BAS59101.1]
  LBWT_51930 [BAS59224.1]
GT1
  LBWT_52080 [BAS59239.1]
  LBWT_14300 [BAS55525.1]
GT2
  LBWT_6860 [BAS54788.1]
  LBWT_2460 [BAS54355.1]
  LBWT_9280 [BAS55025.1]
  LBWT_25440 [BAS56620.1]
  LBWT_32320 [BAS57277.1]
  LBWT_44340 [BAS58468.1]
  LBWT_26500 [BAS56726.1]
  LBWT_52840 [BAS59315.1]
  LBWT_33940 [BAS57438.1]
  LBWT_51580 [BAS59189.1]
  LBWT_39210 [BAS57956.1]
  LBWT_56490 [BAS59675.1]
  LBWT_55640 [BAS59592.1]
  LBWT_53170 [BAS59348.1]
  LBWT_55430 [BAS59571.1]
  LBWT_140 [BAS54133.1]
  LBWT_17870 [BAS55879.1]
  LBWT_28870 [BAS56960.1]
  LBWT_A0450 [BAS59875.1]
  LBWT_4040 [BAS54509.1]
  LBWT_48480 [BAS58880.1]
  LBWT_50760 [BAS59107.1]
  LBWT_18480 [BAS55939.1]
  LBWT_55690 [BAS59597.1]
  LBWT_52030 [BAS59234.1]
  LBWT_22240 [BAS56304.1]
  LBWT_55300 [BAS59558.1]
  LBWT_35150 [BAS57557.1]
  LBWT_22260 [BAS56306.1]
  LBWT_14400 [BAS55535.1]
  LBWT_55580 [BAS59586.1]
  LBWT_55470 [BAS59575.1]
  LBWT_44350 [BAS58469.1]
  LBWT_48520 [BAS58884.1]
  LBWT_55820 [BAS59610.1]
  LBWT_48960 [BAS58927.1]
  LBWT_26550 (fragment) [BAS56731.1]
  LBWT_33770 [BAS57421.1]
  LBWT_4570 [BAS54562.1]
  LBWT_150 [BAS54134.1]
  LBWT_30690 [BAS57116.1]
  LBWT_25470 [BAS56623.1]
  LBWT_14710 [BAS55566.1]
  LBWT_55440 [BAS59572.1]
  LBWT_29990 [BAS57051.1]
  LBWT_25310 [BAS56607.1]
  LBWT_36850 [BAS57725.1]
GT4
  LBWT_52720 [BAS59303.1]
  LBWT_3410 (fragment) [BAS54447.1]
  LBWT_32570 [BAS57302.1]
  LBWT_46720 [BAS58706.1]
  LBWT_27620 [BAS56835.1]
  LBWT_50720 [BAS59103.1]
  LBWT_40840 [BAS58120.1]
  LBWT_3350 [BAS54442.1]
  LBWT_21150 [BAS56202.1]
  LBWT_29860 [BAS57037.1]
  LBWT_5330 [BAS54636.1]
  LBWT_24300 [BAS56508.1]
  LBWT_41010 [BAS58137.1]
  LBWT_29820 [BAS57033.1]
  LBWT_32560 [BAS57301.1]
  LBWT_14290 [BAS55524.1]
  LBWT_55540 [BAS59582.1]
  LBWT_51920 [BAS59223.1]
  LBWT_29870 [BAS57038.1]
  LBWT_30350 [BAS57082.1]
  LBWT_26540 [BAS56730.1]
  LBWT_55560 [BAS59584.1]
  LBWT_7710 [BAS54872.1]
  LBWT_50730 [BAS59104.1]
  LBWT_55450 [BAS59573.1]
  LBWT_24530 [BAS56531.1]
  LBWT_50710 [BAS59102.1]
  LBWT_37730 [BAS57810.1]
  LBWT_25490 [BAS56625.1]
  LBWT_30670 [BAS57114.1]
  LBWT_9500 [BAS55047.1]
  LBWT_25410 [BAS56617.1]
  LBWT_9320 [BAS55029.1]
  LBWT_46960 [BAS58730.1]
  LBWT_35550 [BAS57596.1]
  LBWT_21140 [BAS56201.1]
  LBWT_32580 [BAS57303.1]
  LBWT_9290 [BAS55026.1]
  LBWT_7700 [BAS54871.1]
  LBWT_21260 [BAS56213.1]
  LBWT_5320 [BAS54635.1]
  LBWT_3420 (fragment) [BAS54448.1]
  LBWT_30000 [BAS57052.1]
  LBWT_1050 [BAS54222.1]
  LBWT_55780 [BAS59606.1]
  LBWT_29690 [BAS57020.1]
  LBWT_25450 [BAS56621.1]
  LBWT_25690 [BAS56645.1]
  LBWT_21180 [BAS56205.1]
  LBWT_55550 [BAS59583.1]
  LBWT_14280 [BAS55523.1]
  LBWT_21250 [BAS56212.1]
  LBWT_3360 [BAS54443.1]
  LBWT_21300 [BAS56217.1]
  LBWT_7720 [BAS54873.1]
  LBWT_28880 [BAS56961.1]
  LBWT_21230 [BAS56210.1]
  LBWT_4830 [BAS54587.1]
GT4+GT4
  LBWT_29840 [BAS57035.1]
GT5
  LBWT_2200 [BAS54329.1]
  LBWT_46340 [BAS58669.1]
GT8
  LBWT_48530 [BAS58885.1]
  LBWT_55310 [BAS59559.1]
GT9
  LBWT_42440 [BAS58281.1]
GT14
  LBWT_50780 [BAS59109.1]
GT19
  LBWT_11760 [BAS55270.1]
GT21
  LBWT_980 [BAS54215.1]
GT26
  LBWT_29440 [BAS56995.1]
  LBWT_20820 [BAS56170.1]
  LBWT_26520 (fragment) [BAS56728.1]
  LBWT_50770 [BAS59108.1]
GT28
  LBWT_46170 [BAS58652.1]
GT35
  LBWT_51330 (fragment) [BAS59164.1]
  LBWT_20860 [BAS56174.1]
GT39
  LBWT_52470 [BAS59278.1]
GT41
  LBWT_13110 [BAS55405.1]
GT51
  LBWT_51770 [BAS59208.1]
  LBWT_21100 [BAS56197.1]
  LBWT_8100 [BAS54911.1]
  LBWT_33290 [BAS57374.1]
GT83
  LBWT_50830 [BAS59114.1]
GT119
  LBWT_52230 [BAS59254.1]
  LBWT_13610 [BAS55456.1]
GT121
  LBWT_46740 [BAS58708.1]
  LBWT_26560 [BAS56732.1]
GTnc
  LBWT_53850 [BAS59415.1]
  LBWT_29800 [BAS57031.1]
  LBWT_4490 [BAS54554.1]
  LBWT_7740 [BAS54875.1]
CE3
  LBWT_55370 [BAS59565.1]
CE4
  LBWT_2220 [BAS54331.1]
  LBWT_13360 [BAS55428.1]
CE9
  LBWT_47010 [BAS58735.1]
CE11
  LBWT_11730 [BAS55267.1]
CBM42
  LBWT_15930 (fragment) [BAS55688.1]
CBM48+GH13
  LBWT_55110 [BAS59539.1]
  LBWT_45530 [BAS58586.1]
  LBWT_47520 [BAS58784.1]
  LBWT_51030 (fragment) [BAS59134.1]
CBM50
  LBWT_30940 [BAS57139.1]
CBM50+CBM50
  LBWT_27110 [BAS56787.1]
CBM92
  LBWT_56870 [BAS59713.1]

Name of this entry: Leptolyngbya boryana IAM M-101.